# eyelid disease

Organism: Mus musculus
Source: Rat Genome Database disease ontology annotations
Evidence codes: ISO sequence orthology

An adnexa disease that is located in the eyelid.

Genes annotated directly (3):
- Foxc2 (forkhead box C2): ISO PMID:15523639
- Ifng (interferon gamma): ISO from CTD PMID:17075842
- Csf2 (colony stimulating factor 2 (granulocyte-macrophage)): ISO from CTD PMID:17075842

Further genes annotated to more specific terms (298):
Abca12, Acta1, Actb, Actg1, Actl6a, Adamts14, Adamts2, Adnp, Adss1, Aff2, Ager, Aipl1, Alms1, Alox12b, Amer1, Ank2, Ankrd11, Apoa4, Arid1a, Arid1b, Armc9, Ash1l, Asxl1, Asxl2, Asxl3,
Atm, Atoh7, Atp13a2, Atp1a3, Atp7a, Atrx, Bclaf1, Bdnf, Bicd2, Bmp4, Borcs6, Braf, Brca2, Brpf1, Btd, Cacna1a, Capn5, Cat, Cc2d2a, Cdc45, Cdh1, Cdh23, Cdk13, Cdkl5, Cdkn2a,
Champ1, Chd3, Chd4, Chd5, Chd7, Chd8, Chrnb2, Chrnd, Chrne, Cic, Clcn4, Clcn5, Cltc, Cntnap1, Col11a1, Col11a2, Col17a1, Col1a1, Col1a2, Col5a1, Colec11, Cplane1, Crebbp, Creld1, Ctc1,
Ctnnb1, Ctnnd1, Cul4b, Deaf1, Dnm2, Dok7, Drd5, Dync1h1, Dyrk1a, Dysf, E330023G01Rik, Ecel1, Edn1, Efemp1, Ep300, Ets1, Exosc9, Ext1, F10, Fat1, Fat4, Fbxo7, Fgd1, Fgf2, Fgf5,
Fgfr1, Fkrp, Flna, Foxf1, Foxg1, Foxl2, Fras1, Frem1, Frem2, Frmpd4, Frrs1l, Gatad2b, Gba1, Ghsr, Gli3, Gnaq, Gnb5, Gria3, Grin2a, Grip1, H2-Eb1, H2-M2, H2-Q4, Hdac2, Hgf,
Hnrnpk, Hnrnpu, Hsd17b4, Hspg2, Huwe1, Icam1, Igfbp6, Ighmbp2, Il1rn, Il6, Irf2bpl, Itpr1, Kansl1, Kat6a, Kat6b, Kcna1, Kcnq5, Kdm1a, Kif11, Kif1a, Kif5b, Kif5c, Kif7, Klhl7, Kmt2a,
Kmt2d, Kng1, Kng2, Kras, Lama1, Lrp5, Lrrk2, Lsm10, Lta, Magel2, Map2, Map2k2, Masp1, Mbd5, Mccc2, Mecr, Med12, Med13l, Med23, Mefv, Mip, Mitf, Mpc1, Mrtfb, mt-Atp6,
mt-Tl2, Muc1, Mvk, Myh10, Myh11, Mylk, Myo18b, Myo7a, Nalcn, Ngly1, Nipbl, Nus1, Odad1, Opa1, Ophn1, Orc1, Pak3, Pax6, Pcdh19, Pclo, Pdcd10, Pdhb, Phf8, Phox2a, Piezo2,
Pigq, Pmp22, Pmpca, Pmpcb, Pnpla6, Polg, Polr3a, Ppp2r1a, Ptpn11, Puf60, Qars1, Qrich1, Rab3gap1, Rac1, Rad21, Rad51, Rbbp5, Ripk4, Rit1, Rnaseh1, Rnaseh2a, Rorb, Rpl10l, Rps6ka3, Rtn2,
Ryr1, Ryr2, Sacs, Scarf2, Scn4a, Scn8a, Scnn1b, Sdha, Serpinf1, Set, Setd1a, Setd2, Setd5, Sin3a, Ski, Slc22a5, Slc26a2, Slc2a1, Slc35c1, Slc6a2, Smarca2, Smarca4, Snrnp200, Sos1, Sox11,
Sox6, Sox9, Spen, Stat1, Stra6, Stt3a, Syne1, Syt1, Tab2, Tbck, Tbl1xr1, Tcf4, Tgfbr1, Th, Tk2, Tlcd3a, Topors, Tor1a, Tpm2, Tpp2, Traf7, Trappc9, Trio, Trmu, Trrap,
Tsc2, Tspan12, Tuba1a, Tubb2b, Tubb6, Twist2, Twnk, Ube2a, Ube3b, Ugp2, Unc80, Usp9x, Utrn, Wdr81, Wnt10a, Ypel3, Zbtb18, Zdbf2, Zfhx4, Zfp148, Zfp292, Zfp408, Zmiz1

Identifier: DOID:530
Synonyms: eyelid diseases
Parent terms: is a skin disease; is a eye disease
Child terms with annotated genes: ptosis (182); Barber-Say syndrome (1); familial isolated trichomegaly (53); cryptophthalmia (16); blepharophimosis (27); entropion (2); lagophthalmos (5); ectropion (7); eyelid benign neoplasm (2); blepharochalasis (2); blepharospasm (4); Epiblepharon of Upper Lid (1); Trichiasis (4); Curly Hair-Ankyloblepharon-Nail Dysplasia Syndrome (1); blepharitis (7); vitreous disease (30); hordeolum (1)
